Organism: Arenicella xantha. Proteins placed by automatic annotation (unreviewed entries).

Member: apolipoprotein N-acyltransferase (EC 2.3.1.269). Genes: lnt (DFR28_10368, A0A395JIE6), lnt (DFR28_102495, A0A395JJW8), lnt (DFR28_10238, A0A395JLA7), lnt (DFR28_10291, A0A395JPP8)
  N-terminal S-1,2-diacyl-sn-glyceryl-L-cysteinyl-[lipoprotein] + a glycerophospholipid = N-acyl-S-1,2-diacyl-sn-glyceryl-L-cysteinyl-[lipoprotein] + a 2-acyl-sn-glycero-3-phospholipid + H(+) [RHEA:48228]

Pathway: lipoprotein biosynthesis (N-acyl transfer) (protein modification) in Arenicella xantha.
